Pathway: Base excision repair - Campylobacter californiensis
KEGG pathway ccaq03410
Organism: Campylobacter californiensis (Prokaryotes > Bacteria > Campylobacterota > Campylobacter)
Genes are placed on KEGG's reference pathway by orthology. The organism may not use every step.
Class: Genetic Information Processing > Replication and repair

Genes:
* xth (CCAL_0077): exodeoxyribonuclease III [K01142; EC 3.1.11.2]
* nfo (CCAL_0094): deoxyribonuclease IV [K01151; EC 3.1.21.2]
* tag (CCAL_0399): DNA-3-methyladenine glycosylase I [K01246; EC 3.2.2.20]
* ligA (CCAL_0641): DNA ligase (NAD+) [K01972; EC 6.5.1.2]
* ung (CCAL_0014): uracil-DNA glycosylase [K03648; EC 3.2.2.27]
* recJ (CCAL_1734): single-stranded-DNA-specific exonuclease [K07462; EC 3.1.-.-]
* nth (CCAL_0690): endonuclease III [K10773; EC 3.2.2.-, 4.2.99.18]
* CCAL_1062: uracil-DNA glycosylase [K21929; EC 3.2.2.27]
